Organism: Aureobasidium pullulans EXF-150. Proteins placed by automatic annotation (unreviewed entries).

Sub-pathway: pyridoxal 5'-phosphate from pyridoxine 5'-phosphate
Step 1 of 1: pyridoxal 5'-phosphate synthase (EC 1.4.3.5). Genes: M438DRAFT_348112 (A0A074XBZ5)
  pyridoxine 5'-phosphate + O2 = pyridoxal 5'-phosphate + H2O2 [RHEA:15149]
  pyridoxamine 5'-phosphate + O2 + H2O = pyridoxal 5'-phosphate + H2O2 + NH4(+) [RHEA:15817]

Not placed at a step:
Other members. Genes: M438DRAFT_349984 (A0A074X602)

Pathway: pyridoxal 5'-phosphate salvage (cofactor metabolism) in Aureobasidium pullulans EXF-150.
